KLHL3: predicted functional interactions
Reactome functional interaction network. Organism: Homo sapiens.

- KLHL3 has a predicted functional interaction (classifier score) with KLHL2 (0.92), WNK4 (0.93).